A KEGG organism pathway
Organism: Thermoproteus uzoniensis (Prokaryotes > Archaea > Thermoproteota > Thermoproteus)
Projected from a reference pathway through KEGG orthologs, so not all of it need apply to this organism.

[Reaction sequence 1]
(1) Pyruvate => (S)-2-Acetolactate. (S)-2-Acetolactate + CO2 <=> 2 Pyruvate (R00226, EC 2.2.1.6). Catalysed by acetolactate synthase I/II/III large subunit: TUZN_1296; acetolactate synthase II small subunit: TUZN_1297.
(2) (S)-2-Acetolactate <=> 3-Hydroxy-3-methyl-2-oxobutanoic acid (R05071, EC 1.1.1.86). Catalysed by ketol-acid reductoisomerase: TUZN_1298, TUZN_1733.
(3) 3-Hydroxy-3-methyl-2-oxobutanoic acid <=> (R)-2,3-Dihydroxy-3-methylbutanoate. (R)-2,3-Dihydroxy-3-methylbutanoate + NADP+ <=> 3-Hydroxy-3-methyl-2-oxobutanoic acid + NADPH + H+ (R04440, EC 1.1.1.86). Catalysed by ketol-acid reductoisomerase: TUZN_1298, TUZN_1733.
* Alternative to steps 2-3: (S)-2-Acetolactate => (R)-2,3-Dihydroxy-3-methylbutanoate. (R)-2,3-Dihydroxy-3-methylbutanoate + NADP+ <=> (S)-2-Acetolactate + NADPH + H+ (R04439, EC 1.1.1.86). Catalysed by ketol-acid reductoisomerase: TUZN_1298, TUZN_1733.
(4) (R)-2,3-Dihydroxy-3-methylbutanoate => 3-Methyl-2-oxobutanoic acid. (R)-2,3-Dihydroxy-3-methylbutanoate <=> 3-Methyl-2-oxobutanoic acid + H2O (R04441, EC 4.2.1.9). Catalysed by dihydroxy-acid dehydratase: TUZN_0411.
(5) 3-Methyl-2-oxobutanoic acid => L-Valine. L-Valine + 2-Oxoglutarate <=> 3-Methyl-2-oxobutanoic acid + L-Glutamate (R01214, EC 2.6.1.42). Catalysed by branched-chain amino acid aminotransferase: TUZN_1299.
(6) New starting compound: 2-Oxobutanoate => (S)-2-Aceto-2-hydroxybutanoate. Pyruvate + 2-Oxobutanoate <=> (S)-2-Aceto-2-hydroxybutanoate + CO2 (R08648, EC 2.2.1.6). Catalysed by acetolactate synthase I/II/III large subunit: TUZN_1296; acetolactate synthase II small subunit: TUZN_1297.
(7) (S)-2-Aceto-2-hydroxybutanoate <=> (R)-3-Hydroxy-3-methyl-2-oxopentanoate (R05069, EC 1.1.1.86). Catalysed by ketol-acid reductoisomerase: TUZN_1298, TUZN_1733.
(8) (R)-3-Hydroxy-3-methyl-2-oxopentanoate <=> (R)-2,3-Dihydroxy-3-methylpentanoate. (R)-2,3-Dihydroxy-3-methylpentanoate + NADP+ <=> (R)-3-Hydroxy-3-methyl-2-oxopentanoate + NADPH + H+ (R05068, EC 1.1.1.86). Catalysed by ketol-acid reductoisomerase: TUZN_1298, TUZN_1733.
(9) (R)-2,3-Dihydroxy-3-methylpentanoate => (S)-3-Methyl-2-oxopentanoic acid. (R)-2,3-Dihydroxy-3-methylpentanoate <=> (S)-3-Methyl-2-oxopentanoic acid + H2O (R05070, EC 4.2.1.9). Catalysed by dihydroxy-acid dehydratase: TUZN_0411.
(10) (S)-3-Methyl-2-oxopentanoic acid => L-Isoleucine. L-Isoleucine + 2-Oxoglutarate <=> (S)-3-Methyl-2-oxopentanoic acid + L-Glutamate (R02199, EC 2.6.1.42). Catalysed by branched-chain amino acid aminotransferase: TUZN_1299.

[Reaction sequence 2]
(1) 3-Methyl-2-oxobutanoic acid + Acetyl-CoA => alpha-Isopropylmalate. alpha-Isopropylmalate + CoA <=> Acetyl-CoA + 3-Methyl-2-oxobutanoic acid + H2O (R01213, EC 2.3.3.13). Catalysed by 2-isopropylmalate synthase: TUZN_1294, TUZN_1001, TUZN_1312.
(2) alpha-Isopropylmalate <=> (2R,3S)-3-Isopropylmalate. alpha-Isopropylmalate <=> 2-Isopropylmaleate + H2O (R03968, EC 4.2.1.33). Catalysed by 3-isopropylmalate/(R)-2-methylmalate dehydratase large subunit: TUZN_1315; 3-isopropylmalate/(R)-2-methylmalate dehydratase small subunit: TUZN_1295. Then: (2R,3S)-3-Isopropylmalate <=> 2-Isopropylmaleate + H2O (R04001, EC 4.2.1.33). Catalysed by 3-isopropylmalate/(R)-2-methylmalate dehydratase large subunit: TUZN_1315; 3-isopropylmalate/(R)-2-methylmalate dehydratase small subunit: TUZN_1295.
(3) (2R,3S)-3-Isopropylmalate => 4-Methyl-2-oxopentanoate. (2R,3S)-3-Isopropylmalate + NAD+ <=> (2S)-2-Isopropyl-3-oxosuccinate + NADH + H+ (R04426, EC 1.1.1.85). Catalysed by 3-isopropylmalate dehydrogenase: TUZN_1292. Then: 4-Methyl-2-oxopentanoate + CO2 <=> (2S)-2-Isopropyl-3-oxosuccinate (R01652). Non-enzymatic.

[Reaction sequence 3 (genes listed for only part of it)]
(1) Pyruvate => (R)-2-Methylmalate. Reaction R07399. No gene is listed for this step.
(2) (R)-2-Methylmalate => 2-Methylmaleate. (R)-2-Methylmalate <=> 2-Methylmaleate + H2O (R03896, EC 4.2.1.35). Catalysed by 3-isopropylmalate/(R)-2-methylmalate dehydratase large subunit: TUZN_1315; 3-isopropylmalate/(R)-2-methylmalate dehydratase small subunit: TUZN_1295.
(3) 2-Methylmaleate => D-erythro-3-Methylmalate. 2-Methylmaleate + H2O <=> D-erythro-3-Methylmalate (R03898, EC 4.2.1.35). Catalysed by 3-isopropylmalate/(R)-2-methylmalate dehydratase large subunit: TUZN_1315; 3-isopropylmalate/(R)-2-methylmalate dehydratase small subunit: TUZN_1295.
(4) D-erythro-3-Methylmalate => 2-Oxobutanoate. 2-Oxobutanoate + CO2 + NADH + H+ <=> D-erythro-3-Methylmalate + NAD+ (R00994, EC 1.1.1.85). Catalysed by 3-isopropylmalate dehydrogenase: TUZN_1292.

[Further reactions]
* L-Threonine => 2-Oxobutanoate. L-Threonine <=> 2-Oxobutanoate + Ammonia (R00996, EC 4.3.1.19). Catalysed by threonine dehydratase: TUZN_0538.
* L-Leucine <=> 4-Methyl-2-oxopentanoate. L-Leucine + 2-Oxoglutarate <=> 4-Methyl-2-oxopentanoate + L-Glutamate (R01090, EC 2.6.1.42). Catalysed by branched-chain amino acid aminotransferase: TUZN_1299.

Name of this pathway: Valine, leucine and isoleucine biosynthesis - Thermoproteus uzoniensis
KEGG pathway tuz00290
Class: Metabolism > Amino acid metabolism

[Modules complete in this genome]
* Valine/isoleucine biosynthesis, pyruvate => valine / 2-oxobutanoate => isoleucine (M00019)
* Isoleucine biosynthesis, threonine => 2-oxobutanoate => isoleucine (M00570)
* Leucine biosynthesis, 2-oxoisovalerate => 2-oxoisocaproate (M00432)
